Organism: Marchantia polymorpha
Source: MapMan bin assignment (MapMan store resource 538)

Genes assigned to this bin (1):
- mapoly0015s0008

MapMan bin: Phytohormone action > gibberellin > biosynthesis > ent-kaurene synthase
Identifier: 11.6.1.2
Parent bin: Phytohormone action > gibberellin > biosynthesis
